Organism: Actinomycetospora succinea. Proteins placed by automatic annotation (unreviewed entries).

Sub-pathway: AMP from IMP
Step 1 of 2: adenylosuccinate synthase (EC 6.3.4.4). Genes: purA (EV188_10743, A0A4R6V2H1)
  IMP + L-aspartate + GTP = N(6)-(1,2-dicarboxyethyl)-AMP + GDP + phosphate + 2 H(+) [RHEA:15753]
Step 2 of 2: adenylosuccinate lyase (EC 4.3.2.2). Genes: EV188_10757 (A0A4V3D8R2)
  N(6)-(1,2-dicarboxyethyl)-AMP = fumarate + AMP [RHEA:16853]
  (2S)-2-[5-amino-1-(5-phospho-beta-D-ribosyl)imidazole-4-carboxamido]succinate = 5-amino-1-(5-phospho-beta-D-ribosyl)imidazole-4-carboxamide + fumarate [RHEA:23920]

Pathway: AMP biosynthesis via de novo pathway (purine metabolism) in Actinomycetospora succinea.
